# triacylglycerol metabolic pathway

Organism: Rattus rattus
Source: Rat Genome Database Pathway Ontology annotations
Evidence codes: ISO sequence orthology

Those metabolic reactions involved in the synthesis, utilization and/or degradation of triacylglycerols - esters of glycerols with three fatty acid molecules. Triglycerides are the common form of transport and storage of fatty acids. Esters with one or two fatty acid molecules are metabolic intermediates present in small amounts.

Genes annotated directly (1):
- Lepr (leptin receptor): ISO PMID:16772326

Identifier: PW:0000153
Parent terms: is a glycerolipid metabolic pathway
